# Histidine metabolism - Filifactor alocis
KEGG pathway faa00340
Organism: Filifactor alocis (Prokaryotes > Bacteria > Clostridia > Filifactor)
Genes are placed on KEGG's reference pathway by orthology. The organism may not use every step.
Only part of this genome's gene assignments is listed here.
Class: Metabolism > Amino acid metabolism

[Reactions]
* L-Histidinol phosphate => L-Histidinol. L-Histidinol phosphate + H2O <=> L-Histidinol + Orthophosphate (R03013, EC 3.1.3.15). Catalysed by histidinol-phosphatase (PHP family): HMPREF0389_01088.
* Imidazole-4-acetaldehyde => Imidazole-4-acetate. Imidazole-4-acetaldehyde + NAD+ + H2O <=> Imidazole-4-acetate + NADH + H+ (R04065, EC 1.2.1.3). Catalysed by aldehyde dehydrogenase (NAD+): HMPREF0389_01027.
